L-phenylalanine biosynthesis in Pedobacter insulae

Class: Amino-acid biosynthesis. Proteins placed by automatic annotation (unreviewed entries).

Sub-pathway: phenylpyruvate from prephenate
Step 1 of 1: prephenate dehydratase (EC 4.2.1.51). Genes: SAMN04489864_107143 (A0A1I2YJP4)
  prephenate + H(+) = 3-phenylpyruvate + CO2 + H2O [RHEA:21648]
